Citrate cycle (TCA cycle) in Pasteurella dagmatis
Subsystem of 754.3 (emmamglass/Bacterial_Pathogens_GENRE_Database), a genome-scale metabolic model of Pasteurella dagmatis. It holds 12 reactions and 17 genes.
The model file names no subsystems; reactions are grouped by the subsystem or pathway that their identifiers have in BiGG, VMH, KEGG or MetaCyc, so a group may be only a fragment of its pathway.
Gene identifiers with a prefix, such as hpr:PARA_05120, appear to be sequence matches in KEGG and can belong to other species.

1. Succinate Thiokinase (rxn28991_c), EC 6.2.1.5
   ATP + Succinate + CoA ⇌ ADP + Succinyl-CoA + Phosphate  (cytosol)
   Genes: pdag:4362423_00897 or pdag:4362423_00898

2. 2-oxoacid dehydrogenase family protein (rxn31235_c), EC 2.3.1.61
   Succinyl-CoA + Dihydrolipoamide-E ⇌ S-Succinyldihydrolipoamide-E + CoA  (cytosol)
   Genes: pdag:4362423_00899

3. 2-oxoglutarate dehydrogenase E1 component, putative / oxoglutarate decarboxylase, putative / alpha-ketoglutaric dehydrogenase, putative (rxn31243_c), EC 1.2.4.2
   3-Carboxy-1-hydroxypropyl-ThPP + Enzyme N6-(lipoyl)lysine ⇌ S-Succinyldihydrolipoamide-E + TPP  (cytosol)
   Genes: pdag:4362423_00900

4. 2-Oxoglutarate Dehydrogenase E1 Component, Putative / Oxoglutarate Decarboxylase, Putative / Alpha-Ketoglutaric Dehydrogenase, Putative (rxn31217_c), EC 1.2.4.2
   2-Oxoglutarate + TPP + H+ → 3-Carboxy-1-hydroxypropyl-ThPP + CO2  (cytosol)
   Genes: pdag:4362423_00900

5. Complex_II (rxn30643_c), EC 1.3.5.1
   Q + Succinate ⇌ Fumarate + QH2  (cytosol)
   Genes: pdag:4362423_01149 or pdag:4362423_01152 or hpr:PARA_05120 or caba:SBC2_75270 or lhk:LHK_02418 or pdag:4362423_01150 or pdag:4362423_01151

6. Fumarate Hydratase (rxn33856_c), EC 4.2.1.2
   L-Malate ⇌ H2O + Fumarate  (cytosol)
   Genes: pdag:4362423_01106 or ccv:CCV52592_0433

7. Malate Dehydrogenase (Nad) (rxn34245_c), EC 1.1.1.299, 1.1.1.37
   NAD + L-Malate ⇌ NADH + Oxaloacetate + H+  (cytosol)
   Genes: pdag:4362423_00924

8. Citrate Synthase (rxn34204_c), EC 2.3.3.1, 2.3.3.16, 2.3.3.3
   H2O + Acetyl-CoA + Oxaloacetate → CoA + H+ + Citrate  (cytosol)
   Genes: pdag:4362423_00901

9. Aconitate Hydratase (rxn33231_c), EC 4.2.1.3, 4.2.1.4
   Citrate ⇌ H2O + cis-Aconitate  (cytosol)
   Genes: pdag:4362423_01146

10. Aconitate Hydratase, Cytoplasmic, Putative / Citrate Hydro-Lyase/Aconitase, Putative (rxn34304_c), EC 4.2.1.3
   cis-Aconitate + H2O ⇌ Isocitrate  (cytosol)
   Genes: pdag:4362423_01146

11. Isocitrate:Nadp+ Oxidoreductase (rxn32171_c), EC 1.1.1.42
   NADP + Isocitrate ⇌ NADPH + H+ + Oxalosuccinate  (cytosol)
   Genes: pdag:4362423_01687

12. IDH (ambiguous) (rxn25051_c), EC 1.1.1.42, 4.1.1.-
   Oxalosuccinate + H+ → CO2 + 2-Oxoglutarate  (cytosol)
   Genes: pdag:4362423_01687